D-gluconate degradation in Puccinia graminis f. sp. tritici CRL 75-36-700-3

Class: Carbohydrate acid metabolism. Proteins placed by automatic annotation (unreviewed entries).

Member: gluconokinase (EC 2.7.1.12). Genes: PGTG_17060 (E3L2R3)
  D-gluconate + ATP = 6-phospho-D-gluconate + ADP + H(+) [RHEA:19433]
